MapMan bin: Multi-process regulation > Programmed Cell Death (PCD) system > suppressor (BI-1)
Species: Glycine max
Database: MapMan bin assignment (MapMan store resource 533)
Identifier: 27.2.3
Parent bin: Multi-process regulation > Programmed Cell Death (PCD) system

Genes assigned to this bin (4):
- LOC100795508 (bax inhibitor 1)
- LOC100775205 (bax inhibitor 1)
- LOC100804444 (bax inhibitor 1-like)
- LOC100791632 (bax inhibitor 1)
